Alanine and aspartate metabolism in Victivallis vadensis MGYG HGUT 02473
Subsystem of AGORA2 Victivallis vadensis MGYG HGUT 02473, a genome-scale metabolic model of Victivallis vadensis MGYG HGUT 02473, version 2.01. It holds 6 reactions and 8 genes.

1. Alanine Racemase, EC 5.1.1.1
   L-alanine ⇌ D-alanine  (cytosol)
   Genes: Victivallis_vadensis_MGYG_HGUT_02473__.RAST.CDS.2454
   Rhea 20252; KEGG R00401; MetaNetX MNXR95693

2. D-alanine--D-alanine ligase (EC 6.3.2.4)
   2 D-alanine + ATP → ADP + D-Alanyl-D-alanine + H+ + phosphate  (cytosol)
   MetaNetX MNXR614

3. Argininosuccinate Synthase, EC 6.3.4.5
   L-aspartate + ATP + L-citrulline → AMP + N(omega)-(L-Arginino)succinate + H+ + Diphosphate  (cytosol)
   Genes: Victivallis_vadensis_MGYG_HGUT_02473__.RAST.CDS.1187
   Rhea 10935; KEGG R01954; MetaNetX MNXR95949

4. Argininosuccinate Lyase, EC 4.3.2.1
   N(omega)-(L-Arginino)succinate ⇌ L-arginine + Fumarate  (cytosol)
   Genes: Victivallis_vadensis_MGYG_HGUT_02473__.RAST.CDS.3950
   Rhea 24023; KEGG R01086; MetaNetX MNXR95948

5. Asparagine Synthase (Glutamine-Hydrolysing), EC 6.3.5.4
   L-aspartate + ATP + L-glutamine + H2O → AMP + L-asparagine + L-glutamate + H+ + Diphosphate  (cytosol)
   Genes: Victivallis_vadensis_MGYG_HGUT_02473__.RAST.CDS.3274 or Victivallis_vadensis_MGYG_HGUT_02473__.RAST.CDS.2213
   Rhea 12231; KEGG R00578; MetaNetX MNXR96059

6. Aspartate Transaminase, EC 2.6.1.1
   2-Oxoglutarate + L-aspartate ⇌ L-glutamate + Oxaloacetate  (cytosol)
   Genes: Victivallis_vadensis_MGYG_HGUT_02473__.RAST.CDS.2480 or Victivallis_vadensis_MGYG_HGUT_02473__.RAST.CDS.2254 or Victivallis_vadensis_MGYG_HGUT_02473__.RAST.CDS.3543
   Rhea 21827; KEGG R00355; MetaNetX MNXR96079

Genes: Victivallis_vadensis_MGYG_HGUT_02473__.RAST.CDS.2454, Victivallis_vadensis_MGYG_HGUT_02473__.RAST.CDS.3950, Victivallis_vadensis_MGYG_HGUT_02473__.RAST.CDS.1187, Victivallis_vadensis_MGYG_HGUT_02473__.RAST.CDS.3274, Victivallis_vadensis_MGYG_HGUT_02473__.RAST.CDS.2213, Victivallis_vadensis_MGYG_HGUT_02473__.RAST.CDS.2480, Victivallis_vadensis_MGYG_HGUT_02473__.RAST.CDS.2254, Victivallis_vadensis_MGYG_HGUT_02473__.RAST.CDS.3543